Dimethylallyl diphosphate biosynthesis in Proteiniborus ethanoligenes

Class: Isoprenoid biosynthesis. Proteins placed by automatic annotation (unreviewed entries).

Sub-pathway: dimethylallyl diphosphate from (2E)-4-hydroxy-3-methylbutenyl diphosphate
Step 1 of 1: 4-hydroxy-3-methylbut-2-enyl diphosphate reductase (EC 1.17.7.4). Genes: ispH (SAMN05660462_01082, A0A1H3NB28)
  isopentenyl diphosphate + 2 oxidized [2Fe-2S]-[ferredoxin] + H2O = (2E)-4-hydroxy-3-methylbut-2-enyl diphosphate + 2 reduced [2Fe-2S]-[ferredoxin] + 2 H(+) [RHEA:24488]
  dimethylallyl diphosphate + 2 oxidized [2Fe-2S]-[ferredoxin] + H2O = (2E)-4-hydroxy-3-methylbut-2-enyl diphosphate + 2 reduced [2Fe-2S]-[ferredoxin] + 2 H(+) [RHEA:24825]
